Bacterial secretion system - Aeromonas rivuli
KEGG pathway ariv03070
Organism: Aeromonas rivuli (Prokaryotes > Bacteria > other Gammaproteobacteria > Aeromonas)
The steps and any description are KEGG's general ones. This genome's genes are matched to them by orthology.
Class: Environmental Information Processing > Membrane transport

Genes
- tolC (KYK33_02980): outer membrane channel protein TolC [K12340]
- KYK33_04210: TolC family protein [K12340]
- exeD (KYK33_17885): GspD family T2SS secretin variant ExeD [K02453]
- exeC (KYK33_17890): GspC family type II secretion system variant ExeC [K02452]
- exeF (KYK33_17875): GspF family T2SS innner membrane protein variant ExeF [K02455]
- exeG (KYK33_17870): GspG family T2SS major pseudopilin variant ExeG [K02456]
- exeH (KYK33_17865): GspH family T2SS minor pseudopilin variant ExeH [K02457]
- exeI (KYK33_17860): GspI family T2SS minor pseudopilin variant ExeI [K02458]
- exeJ (KYK33_17855): GspJ family T2SS minor pseudopilin variant ExeJ [K02459]
- exeK (KYK33_17850): GspK family T2SS minor pseudopilin variant ExeK [K02460]
- exeL (KYK33_17845): GspL family type II secretion system protein ExeL [K02461]
- exeM (KYK33_17840): GspM family type II secretion system protein ExeM [K02462]
- gspE (KYK33_17880): type II secretion system ATPase GspE [K02454; EC 7.4.2.8]
- secD (KYK33_08360): protein translocase subunit SecD [K03072]
- secD (KYK33_11845): protein translocase subunit SecD [K03072]
- secF (KYK33_08365): protein translocase subunit SecF [K03074]
- secF (KYK33_11840): protein translocase subunit SecF [K03074]
- secE (KYK33_01040): preprotein translocase subunit SecE [K03073]
- secG (KYK33_05590): preprotein translocase subunit SecG [K03075]
- secY (KYK33_18490): preprotein translocase subunit SecY [K03076]
- yajC (KYK33_08355): preprotein translocase subunit YajC [K03210]
- yidC (KYK33_20080): membrane protein insertase YidC [K03217]
- secA (KYK33_02550): preprotein translocase subunit SecA [K03070; EC 7.4.2.8]
- ftsY (KYK33_01310): signal recognition particle-docking protein FtsY [K03110]
- secB (KYK33_18655): protein-export chaperone SecB [K03071]
- ffh (KYK33_17340): signal recognition particle protein [K03106; EC 3.6.5.4]
- tatA (KYK33_19855): Sec-independent protein translocase subunit TatA [K03116]
- tatB (KYK33_19850): Sec-independent protein translocase protein TatB [K03117]
- tatC (KYK33_19845): twin-arginine translocase subunit TatC [K03118]
- KYK33_01410: type VI secretion system tip protein VgrG [K11904]
- KYK33_11250: type VI secretion system tip protein VgrG [K11904]
- KYK33_14155: type VI secretion system tip protein VgrG [K11904]
- KYK33_19560: type VI secretion system tip protein VgrG [K11904]
- hcp1 (KYK33_01415): type VI secretion system effector Hcp1 [K11903]
- hcp1 (KYK33_14150): type VI secretion system effector Hcp1 [K11903]
- hcp1 (KYK33_19550): type VI secretion system effector Hcp1 [K11903]
- tssJ (KYK33_11300): type VI secretion system lipoprotein TssJ [K11906]
- tssM (KYK33_11265): type VI secretion system membrane subunit TssM [K11891]
- icmH (KYK33_11290): type IVB secretion system protein IcmH/DotU [K11892]
- tssH (KYK33_11285): type VI secretion system ATPase TssH [K11907]
